ABC transporters - Francisella opportunistica
KEGG pathway foo02010
Organism: Francisella opportunistica (Prokaryotes > Bacteria > other Gammaproteobacteria > Francisella)
The steps and any description are KEGG's general ones. This genome's genes are matched to them by orthology.
Class: Environmental Information Processing > Membrane transport

[Interactions and regulation (reference wiring, genes placed by orthology)]
* Lipoprotein is linked to the complex of lolD + CGC45_06500 [lolC_E_F] (relation type not given).
* Putrescine is linked to the complex of CGC45_05785 [potI] + CGC45_05775 [potG] + CGC45_06145 [potF] + CGC45_05780 [potH] (relation type not given).
* Lipopolysaccharide is linked to the complex of lptB + lptG + lptF (relation type not given).
* D-Methionine is linked to the complex of CGC45_05640 [metN] + CGC45_05645 [metI] (relation type not given).
* Phospholipid is linked to the complex of CGC45_02795 [mlaF]/CGC45_07305 [mlaF] + CGC45_02800 [mlaE]/CGC45_07310 [mlaE] + CGC45_07320 [mlaC] + mlaD/CGC45_02790 [mlaD] + CGC45_07325 [mlaB] (relation type not given).

[Genes]
* CGC45_06145: polyamine ABC transporter substrate-binding protein [K11073]
* CGC45_05785: putrescine ABC transporter permease PotI [K11074]
* CGC45_05780: putrescine ABC transporter permease PotH [K11075]
* CGC45_05775: polyamine ABC transporter ATP-binding protein [K11076; EC 7.6.2.16]
* CGC45_07320: hypothetical protein [K07323]
* CGC45_02790: MCE family protein [K02067]
* mlaD (CGC45_07315): outer membrane lipid asymmetry maintenance protein MlaD [K02067]
* CGC45_02800: ABC transporter permease [K02066]
* CGC45_07310: ABC transporter permease [K02066]
* CGC45_07325: STAS domain-containing protein [K07122]
* CGC45_02795: ABC transporter ATP-binding protein [K02065]
* CGC45_07305: ABC transporter ATP-binding protein [K02065]
* CGC45_05645: metal ABC transporter substrate-binding protein [K02072]
* CGC45_05640: methionine ABC transporter ATP-binding protein [K02071]
* CGC45_06500: lipoprotein-releasing system transmembrane subunit LolC [K09808]
* lolD (CGC45_06495): lipoprotein-releasing system ATP-binding protein LolD [K09810; EC 7.6.2.-]
* lptF (CGC45_05885): LPS export ABC transporter permease LptF [K07091]
* lptG (CGC45_05890): LPS export ABC transporter permease LptG [K11720]
* lptB (CGC45_03995): LPS export ABC transporter ATP-binding protein [K06861; EC 7.5.2.5]
* msbA (CGC45_07945): lipid A export permease/ATP-binding protein MsbA [K11085; EC 7.5.2.6]
* CGC45_04135: type I secretion system permease/ATPase [K11004]
* CGC45_05975: cysteine/glutathione ABC transporter ATP-binding protein/permease CydC [K16012]
* CGC45_05970: cysteine/glutathione ABC transporter permease/ATP-binding protein CydD [K16013]
* CGC45_08430: ABC transporter ATP-binding protein [K02471]
